Glutamate biosynthesis I

Organism: Humulus lupulus var. lupulus
Source: Plant Reactome R-HLP-1119596; GO: L-glutamate biosynthetic process (GO:0097054)

Inferred computationally, by protein orthology, from the curated rice pathway; names of forms and residue numbers follow that pathway's proteins.

Part of: Amino acid biosynthesis

Steps:

1. glutamate synthase (NADPH)
Reaction: L-Gln + 2OG + NADPH + H+ => 2 L-Glu + NADP+
Takes place in: plastid stroma
Catalysed by: Homologues of hydroxyacid oxidase 1 (LOC_OS04G53210.1) [cytosol], glutamate synthase (NADPH) activity (EC 1.4.1.13)
Where:
  L-Gln = L-glutamine zwitterion
  2OG = 2-oxoglutarate(2-)
  L-Glu = L-glutamate(1-)
  Homologues of hydroxyacid oxidase 1 (LOC_OS04G53210.1) = any of HUMLU_pri_004473F.g16.t1, HUMLU_pri_002194F.g14.t1, HUMLU_pri_004473F.g22.t2, HUMLU_pri_002194F.g18.t1, HUMLU_pri_004473F.g23.t1, HUMLU_pri_002194F.g13.t1, HUMLU_pri_004473F.g19.t1

Participating genes (7): HUMLU_pri_002194F.g13.t1, HUMLU_pri_002194F.g14.t1, HUMLU_pri_002194F.g18.t1, HUMLU_pri_004473F.g16.t1, HUMLU_pri_004473F.g19.t1, HUMLU_pri_004473F.g22.t2, HUMLU_pri_004473F.g23.t1